Pathway: Protein export - Tessaracoccus lapidicaptus
KEGG pathway tla03060
Organism: Tessaracoccus lapidicaptus (Prokaryotes > Bacteria > Actinomycetota > Tessaracoccus)
Derived from the reference map by orthology, which does not show that the pathway is active here.
Class: Genetic Information Processing > Folding, sorting and degradation

The protein export is the active transport of proteins from the cytoplasm to the exterior of the cell, or to the periplasmic compartment in Gram-negative bacteria. The sec dependent pathway is the general protein export system that transports newly synthesized proteins into or across the cell membrane. The translocation channel is formed from a conserved trimeric membrane protein complex, called the Sec61/SecY complex. The twin-arginine translocation (Tat) pathway is another protein transport system that transports folded proteins in bacteria, archaea, and chloroplasts. Many Tat systems comprise three functionally different membrane proteins, TatA, TatB, and TatC, but TatA and TatE seem to have overlapping functions, with TatA having by far the more important role.

## Genes
secY (TLA_TLA_02465): Protein translocase subunit SecY [K03076]
secE (TLA_TLA_02409): Protein translocase subunit SecE [K03073]
secG (TLA_TLA_02656): putative protein-export membrane protein SecG [K03075]
TLA_TLA_00202: hypothetical protein [K03072]
TLA_TLA_00201: hypothetical protein [K03074]
TLA_TLA_00203: hypothetical protein [K03210]
yidC (TLA_TLA_01625): Membrane protein insertase YidC [K03217]
secA (TLA_TLA_00032): Protein translocase subunit SecA [K03070; EC 7.4.2.8]
ffh (TLA_TLA_00652): Signal recognition particle protein [K03106; EC 3.6.5.4]
ftsY (TLA_TLA_00660): Signal recognition particle receptor FtsY [K03110]
tatA (TLA_TLA_00480): Sec-independent protein translocase protein TatA [K03116]
tatB (TLA_TLA_00883): Sec-independent protein translocase protein TatB [K03117]
tatC (TLA_TLA_00479): Sec-independent protein translocase protein TatC [K03118]
lepB (TLA_TLA_00640): Signal peptidase I [K03100; EC 3.4.21.89]
lspA (TLA_TLA_02616): Lipoprotein signal peptidase [K03101; EC 3.4.23.36]
TLA_TLA_02003: hypothetical protein [K13280; EC 3.4.21.89]
